One subsystem of Gut microbiome atlas model msp_1728, a genome-scale metabolic model of unclassified Sutterellaceae (metagenomic species pangenome msp_1728): 4 reactions.
The model file names no subsystems; reactions are grouped by the subsystem or pathway that their identifiers have in BiGG, VMH, KEGG or MetaCyc, so a group may be only a fragment of its pathway.

1. 1D-myo-Inositol 3-phosphate phosphahydrolase, EC 3.1.3.25
   H2O + Inositol 3-phosphate → Phosphate + H+ + L-Inositol  (cytosol)

2. dTDPglucose 4,6-hydro-lyase, EC 4.2.1.46
   dTDPglucose → H2O + dTDP-4-oxo-6-deoxy-D-glucose  (cytosol)

3. dTDP-4-dehydro-6-deoxy-D-glucose 3,5-epimerase, EC 5.1.3.13
   dTDP-4-oxo-6-deoxy-D-glucose ⇌ dTDP-4-oxo-L-rhamnose  (cytosol)

4. dTDP-6-deoxy-L-mannose:NADP+ 4-oxidoreductase, EC 1.1.1.133
   NADPH + H+ + dTDP-4-oxo-L-rhamnose → NADP + dTDP-rhamnose  (cytosol)

Subsystem: Streptomycin biosynthesis